# Butanoate metabolism - Lacticaseibacillus paracasei BL23
KEGG pathway lcb00650
Organism: Lacticaseibacillus paracasei BL23 (Prokaryotes > Bacteria > Bacilli > Lacticaseibacillus)
Projected from a reference pathway through KEGG orthologs, so not all of it need apply to this organism.
Class: Metabolism > Carbohydrate metabolism

Reactions
Acetyl-CoA <=> Acetoacetyl-CoA. 2 Acetyl-CoA <=> CoA + Acetoacetyl-CoA (R00238, EC 2.3.1.9). Catalysed by acetyl-CoA C-acetyltransferase: thlA (LCABL_20050).
Acetoacetyl-CoA + Acetyl-CoA => (S)-3-Hydroxy-3-methylglutaryl-CoA. (S)-3-Hydroxy-3-methylglutaryl-CoA + CoA <=> Acetyl-CoA + H2O + Acetoacetyl-CoA (R01978, EC 2.3.3.10). Catalysed by hydroxymethylglutaryl-CoA synthase: mvaS (LCABL_20030).
Succinate semialdehyde => Succinate. Succinate semialdehyde + NAD+ + H2O <=> Succinate + NADH + H+ (R00713, EC 1.2.1.16). Catalysed by succinate-semialdehyde dehydrogenase / glutarate-semialdehyde dehydrogenase: gabD (LCABL_24600).
Succinate semialdehyde => Succinate. Succinate semialdehyde + NADP+ + H2O <=> Succinate + NADPH + H+ (R00714, EC 1.2.1.16, 1.2.1.79). Catalysed by succinate-semialdehyde dehydrogenase / glutarate-semialdehyde dehydrogenase: gabD.
Pyruvate => Acetyl-CoA. Acetyl-CoA + Formate <=> CoA + Pyruvate (R00212, EC 2.3.1.54). Catalysed by formate C-acetyltransferase: pflB (LCABL_16340).
Pyruvate => (S)-2-Acetolactate. (S)-2-Acetolactate + CO2 <=> 2 Pyruvate (R00226, EC 2.2.1.6). Catalysed by acetolactate synthase I/II/III large subunit: als (LCABL_20650).
(S)-2-Acetolactate => (R)-Acetoin. (S)-2-Acetolactate <=> (R)-Acetoin + CO2 (R02948, EC 4.1.1.5). Catalysed by acetolactate decarboxylase: aldB (LCABL_20640).
Butanal => Butanoyl-CoA. Butanal + CoA + NAD+ <=> Butanoyl-CoA + NADH + H+ (R01172, EC 1.2.1.10). Catalysed by acetaldehyde dehydrogenase / alcohol dehydrogenase: adhE (LCABL_08380).
Butanoyl-CoA <=> Butanoylphosphate. Butanoyl-CoA + Orthophosphate <=> CoA + Butanoylphosphate (R01174, EC 2.3.1.19). Catalysed by phosphate butyryltransferase: ptb (LCABL_16710).
Butanoic acid <=> Butanoylphosphate. ATP + Butanoic acid <=> ADP + Butanoylphosphate (R01688, EC 2.7.2.7). Catalysed by butyrate kinase: buk (LCABL_16700).
Glutaconyl-1-CoA => Crotonoyl-CoA. Glutaconyl-1-CoA <=> Crotonoyl-CoA + CO2 (R03028, EC 1.3.8.6, 7.2.4.5). Catalysed by carboxybiotin decarboxylase: oadB (LCABL_20860); glutaconyl-CoA/methylmalonyl-CoA decarboxylase subunit gamma: oadG (LCABL_20870).
